UDP-alpha-D-glucuronate biosynthesis in Sesamum indicum

Class: Nucleotide-sugar biosynthesis. Proteins placed by automatic annotation (unreviewed entries).

Sub-pathway: UDP-alpha-D-glucuronate from UDP-alpha-D-glucose
Step 1 of 1: UDP-glucose 6-dehydrogenase (EC 1.1.1.22). Genes: LOC105157968 (A0A6I9SRK6), LOC105167638 (A0A6I9TWI9), LOC105177312 (A0A6I9UCG1)
  UDP-alpha-D-glucose + 2 NAD(+) + H2O = UDP-alpha-D-glucuronate + 2 NADH + 3 H(+) [RHEA:23596]
